MapMan bin: Nucleotide metabolism > purines > extracellular ATP > apyrase (APY)
Species: Fragaria vesca
Database: MapMan bin assignment (PLAZA 5.0)
Identifier: 6.1.6.2
Parent bin: Nucleotide metabolism > purines > extracellular ATP

Genes assigned to this bin (1):
- FvH4_4g31330
